A KEGG organism pathway
Organism: Humibacter ginsenosidimutans (Prokaryotes > Bacteria > Actinomycetota > Humibacter)
The steps and any description are KEGG's general ones. This genome's genes are matched to them by orthology.
Only part of this genome's gene assignments is listed here.

Reactions
Cephalosporin C => Deacetylcephalosporin C. Cephalosporin C + H2O <=> Deacetylcephalosporin C + Acetate (R03062, EC 3.1.1.41). Catalysed by cephalosporin-C deacetylase: FPZ11_13900.
Penicillin => 6-Aminopenicillanate. Penicillin + H2O <=> Carboxylate + 6-Aminopenicillanate (R02170, EC 3.5.1.11). Catalysed by penicillin G amidase: FPZ11_05995.
Penicillin => Penicilloic acid. Penicillin + H2O <=> Penicilloic acid (R06363, EC 3.5.2.6). Catalysed by beta-lactamase class A: bla (FPZ11_10515), FPZ11_13240.

This pathway is Penicillin and cephalosporin biosynthesis - Humibacter ginsenosidimutans.
KEGG pathway huw00311
Class: Metabolism > Biosynthesis of other secondary metabolites
